Glycogen biosynthesis in Mesitornis unicolor

Class: Glycan biosynthesis. Proteins placed by automatic annotation (unreviewed entries).

Member: glycogen(starch) synthase (EC 2.4.1.11). Genes: N332_14362 (A0A091RMW9)
  [(1->4)-alpha-D-glucosyl](n) + UDP-alpha-D-glucose = [(1->4)-alpha-D-glucosyl](n+1) + UDP + H(+) [RHEA:18549]
